MapMan bin: Vesicle trafficking > post-Golgi trafficking > target membrane fusion > membrane fusion complexes > Qa-type SNARE components > SYP4-group component
Species: Cenchrus purpureus
Database: MapMan bin assignment (PLAZA 5.0)
Identifier: 22.3.5.1.1.4
Parent bin: Vesicle trafficking > post-Golgi trafficking > target membrane fusion > membrane fusion complexes > Qa-type SNARE components

Genes assigned to this bin (2):
- GWHGAORA053883
- GWHGAORA017633
